Phenylalanine, tyrosine and tryptophan biosynthesis - Mustela lutreola (European mink)
KEGG pathway mlk00400
Organism: Mustela lutreola (European mink) (Eukaryotes > Animals > Mammals > Carnivora)
Projected from a reference pathway through KEGG orthologs, so not all of it need apply to this organism.
Class: Metabolism > Amino acid metabolism

Reactions
* Phenylpyruvate <=> L-Phenylalanine. L-Phenylalanine + 2-Oxoglutarate <=> Phenylpyruvate + L-Glutamate (R00694, EC 2.6.1.1, 2.6.1.5). Catalysed by tyrosine aminotransferase: TAT (131818508); aspartate aminotransferase, cytoplasmic: GOT1L1 (131820473), GOT1 (131828562); aspartate aminotransferase, mitochondrial: GOT2 (131818234).
* 3-(4-Hydroxyphenyl)pyruvate <=> L-Tyrosine. L-Tyrosine + 2-Oxoglutarate <=> 3-(4-Hydroxyphenyl)pyruvate + L-Glutamate (R00734, EC 2.6.1.1, 2.6.1.5). Catalysed by tyrosine aminotransferase: TAT; aspartate aminotransferase, cytoplasmic: GOT1L1, GOT1; aspartate aminotransferase, mitochondrial: GOT2.
* L-Phenylalanine => Phenylpyruvate. L-Phenylalanine + H2O + Oxygen <=> Phenylpyruvate + Ammonia + Hydrogen peroxide (R00689, EC 1.4.3.2). Catalysed by L-amino-acid oxidase: 131809419, IL4I1 (131818022).
* L-Phenylalanine => L-Tyrosine. Tetrahydrobiopterin + L-Phenylalanine + Oxygen <=> Dihydrobiopterin + L-Tyrosine + H2O (R01795, EC 1.14.16.1). Catalysed by phenylalanine-4-hydroxylase: PAH (131839337).
* L-Tyrosine => 3-(4-Hydroxyphenyl)pyruvate. L-Tyrosine + H2O + Oxygen <=> 3-(4-Hydroxyphenyl)pyruvate + Ammonia + Hydrogen peroxide (R00729, EC 1.4.3.2). Catalysed by L-amino-acid oxidase: 131809419, IL4I1.

Compounds on the reference map, across all species
Phosphoenolpyruvate; L-Tryptophan; L-Phenylalanine; L-Tyrosine; Anthranilate; 5-Phospho-alpha-D-ribose 1-diphosphate; Phenylpyruvate; 3,4-Dihydroxybenzoate; Chorismate; Prephenate; D-Erythrose 4-phosphate; Quinate; D-Fructose 1,6-bisphosphate; L-Aspartate 4-semialdehyde; Indole; Shikimate; 3-Hydroxybenzoate; L-Arogenate; 3-Dehydroquinate; D-Fructose 1-phosphate; 3-(4-Hydroxyphenyl)pyruvate; 5-O-(1-Carboxyvinyl)-3-phosphoshikimate; 1-(2-Carboxyphenylamino)-1-deoxy-D-ribulose 5-phosphate; 3-Dehydroshikimate; Shikimate 3-phosphate; Indoleglycerol phosphate; N-(5-Phospho-D-ribosyl)anthranilate; 2-Dehydro-3-deoxy-D-arabino-heptonate 7-phosphate; 6-Deoxy-5-ketofructose 1-phosphate; 2-Amino-3,7-dideoxy-D-threo-hept-6-ulosonic acid; L-Homophenylalanine; 2-Oxo-4-phenylbutyric acid; 2-Benzylmalic acid; 3-Benzylmalic acid; (4R,5R)-4,5-Dihydroxycyclohexa-1(6),2-diene-1-carboxylate

Related pathways
* Glycolysis / Gluconeogenesis; Pentose phosphate pathway; Ubiquinone and other terpenoid-quinone biosynthesis; Tyrosine metabolism; Phenylalanine metabolism; Tryptophan metabolism; Folate biosynthesis
